IMP biosynthesis via de novo pathway in Sphingobium chlorophenolicum L-1

Class: Purine metabolism. Proteins placed by automatic annotation (unreviewed entries).

Sub-pathway: IMP from 5-formamido-1-(5-phospho-D-ribosyl)imidazole-4-carboxamide
Step 1 of 1: IMP cyclohydrolase (EC 3.5.4.10); phosphoribosylaminoimidazolecarboxamide formyltransferase (EC 2.1.2.3). Genes: purH (Sphch_2312, F6EXQ9)
  IMP + H2O = 5-formamido-1-(5-phospho-D-ribosyl)imidazole-4-carboxamide [RHEA:18445]
  (6R)-10-formyltetrahydrofolate + 5-amino-1-(5-phospho-beta-D-ribosyl)imidazole-4-carboxamide = 5-formamido-1-(5-phospho-D-ribosyl)imidazole-4-carboxamide + (6S)-5,6,7,8-tetrahydrofolate [RHEA:22192]

Sub-pathway: N(1)-(5-phospho-D-ribosyl)glycinamide from 5-phospho-alpha-D-ribose 1-diphosphate
Step 1 of 2: amidophosphoribosyltransferase (EC 2.4.2.14). Genes: purF (Sphch_0807, F6F0B6)
  5-phospho-beta-D-ribosylamine + L-glutamate + diphosphate = 5-phospho-alpha-D-ribose 1-diphosphate + L-glutamine + H2O [RHEA:14905]
Step 2 of 2: phosphoribosylamine--glycine ligase (EC 6.3.4.13). Genes: purD (Sphch_2083, F6EVV7)
  5-phospho-beta-D-ribosylamine + glycine + ATP = N(1)-(5-phospho-beta-D-ribosyl)glycinamide + ADP + phosphate + H(+) [RHEA:17453]

Sub-pathway: N(2)-formyl-N(1)-(5-phospho-D-ribosyl)glycinamide from N(1)-(5-phospho-D-ribosyl)glycinamide (10-formyl THF route)
Step 1 of 1: phosphoribosylglycinamide formyltransferase 1 (EC 2.1.2.2). Genes: purN (Sphch_2818, F6ET78)
  N(1)-(5-phospho-beta-D-ribosyl)glycinamide + (6R)-10-formyltetrahydrofolate = N(2)-formyl-N(1)-(5-phospho-beta-D-ribosyl)glycinamide + (6S)-5,6,7,8-tetrahydrofolate + H(+) [RHEA:15053]

Sub-pathway: N(2)-formyl-N(1)-(5-phospho-D-ribosyl)glycinamide from N(1)-(5-phospho-D-ribosyl)glycinamide (formate route)
Step 1 of 1: phosphoribosylglycinamide formyltransferase 2 (EC 6.3.1.21). Genes: purT (Sphch_1312, F6EWM9)
  N(1)-(5-phospho-beta-D-ribosyl)glycinamide + formate + ATP = N(2)-formyl-N(1)-(5-phospho-beta-D-ribosyl)glycinamide + ADP + phosphate + H(+) [RHEA:24829]

Sub-pathway: 5-amino-1-(5-phospho-D-ribosyl)imidazole from N(2)-formyl-N(1)-(5-phospho-D-ribosyl)glycinamide
Step 1 of 2: phosphoribosylformylglycinamidine synthase (EC 6.3.5.3). Genes: purS (Sphch_0395, F6EWG1), purL (Sphch_1311, F6EWM8)
  N(2)-formyl-N(1)-(5-phospho-beta-D-ribosyl)glycinamide + L-glutamine + ATP + H2O = 2-formamido-N(1)-(5-O-phospho-beta-D-ribosyl)acetamidine + L-glutamate + ADP + phosphate + H(+) [RHEA:17129]
Step 1 of 2: phosphoribosylformylglycinamidine synthase (EC 6.3.5.3); glutaminase (EC 3.5.1.2). Genes: purQ (Sphch_0394, F6EWG0)
  N(2)-formyl-N(1)-(5-phospho-beta-D-ribosyl)glycinamide + L-glutamine + ATP + H2O = 2-formamido-N(1)-(5-O-phospho-beta-D-ribosyl)acetamidine + L-glutamate + ADP + phosphate + H(+) [RHEA:17129]
  L-glutamine + H2O = L-glutamate + NH4(+) [RHEA:15889]
Step 2 of 2: phosphoribosylformylglycinamidine cyclo-ligase (EC 6.3.3.1). Genes: purM (Sphch_2819, F6ET79)
  2-formamido-N(1)-(5-O-phospho-beta-D-ribosyl)acetamidine + ATP = 5-amino-1-(5-phospho-beta-D-ribosyl)imidazole + ADP + phosphate + H(+) [RHEA:23032]

Sub-pathway: 5-amino-1-(5-phospho-D-ribosyl)imidazole-4-carboxylate from 5-amino-1-(5-phospho-D-ribosyl)imidazole (N5-CAIR route)
Step 1 of 2: 5-(carboxyamino)imidazole ribonucleotide synthase (EC 6.3.4.18). Genes: purK (Sphch_1131, F6EV71)
  5-amino-1-(5-phospho-beta-D-ribosyl)imidazole + hydrogencarbonate + ATP = 5-carboxyamino-1-(5-phospho-D-ribosyl)imidazole + ADP + phosphate + 2 H(+) [RHEA:19317]
Step 2 of 2: 5-(carboxyamino)imidazole ribonucleotide mutase (EC 5.4.99.18). Genes: purE (Sphch_1132, F6EV72)
  5-carboxyamino-1-(5-phospho-D-ribosyl)imidazole + H(+) = 5-amino-1-(5-phospho-D-ribosyl)imidazole-4-carboxylate [RHEA:13193]

Sub-pathway: 5-amino-1-(5-phospho-D-ribosyl)imidazole-4-carboxamide from 5-amino-1-(5-phospho-D-ribosyl)imidazole-4-carboxylate
Step 1 of 2: phosphoribosylaminoimidazolesuccinocarboxamide synthase (EC 6.3.2.6). Genes: purC (Sphch_0397, F6EWG3)
  5-amino-1-(5-phospho-D-ribosyl)imidazole-4-carboxylate + L-aspartate + ATP = (2S)-2-[5-amino-1-(5-phospho-beta-D-ribosyl)imidazole-4-carboxamido]succinate + ADP + phosphate + 2 H(+) [RHEA:22628]
Step 2 of 2: adenylosuccinate lyase (EC 4.3.2.2). Genes: Sphch_1208 (F6EVR1)
  N(6)-(1,2-dicarboxyethyl)-AMP = fumarate + AMP [RHEA:16853]
  (2S)-2-[5-amino-1-(5-phospho-beta-D-ribosyl)imidazole-4-carboxamido]succinate = 5-amino-1-(5-phospho-beta-D-ribosyl)imidazole-4-carboxamide + fumarate [RHEA:23920]

Sub-pathway: formate from 10-formyl-5,6,7,8-tetrahydrofolate
Step 1 of 1: formyltetrahydrofolate deformylase (EC 3.5.1.10). Genes: purU (Sphch_0428, F6EWW3), purU (Sphch_4021, F6F234)
  (6R)-10-formyltetrahydrofolate + H2O = (6S)-5,6,7,8-tetrahydrofolate + formate + H(+) [RHEA:19833]
